# Arrhythmogenic right ventricular cardiomyopathy - Zalophus californianus (California sea lion)
KEGG pathway zca05412
Organism: Zalophus californianus (California sea lion) (Eukaryotes > Animals > Mammals > Carnivora)
Derived from the reference map by orthology, which does not show that the pathway is active here.
Class: Human Diseases > Cardiovascular disease

Interactions and regulation (reference wiring, genes placed by orthology)
- Key: -> activation, -| inhibition, => induced expression, =| repressed expression, --- binding, -+- dissociation, ..> indirect effect, -/- lost interaction, ... state change.
- LAMA1/LAMA2 --- DAG1
- DAG1 --- DAG1
- SSPN --- the complex of SGCD + SGCG/SGCZ + SGCB + SGCA/SGCE
- the complex of SGCD + SGCG/SGCZ + SGCB + SGCA/SGCE --- DAG1
- DMD --- DAG1
- CAV3 --- NOS1
- NOS1 --- the complex of SNTA1/SNTB1/SNTB2 + DTNA + DMD
- Calcium cation -> RYR2
- CDH2 --- CDH2
- CTNNB1 -> TCF7 group (TCF7, TCF7L1, TCF7L2, LEF1)
- DSC2 -/- DSC2
- DSG2 -/- DSG2
- DSC2 -/- DSG2
- GJA1 --- GJA1
- DSG2 -/- DSC2

Genes
- CTNNB1 (113917714): catenin beta-1 [K02105]
- TCF7 (113928407): transcription factor 7 isoform X1 [K02620]
- TCF7L1 (113938298): transcription factor 7-like 1 isoform X1 [K04490]
- TCF7L2 (113923025): transcription factor 7-like 2 isoform X1 [K04491]
- LEF1 (113925268): lymphoid enhancer-binding factor 1 isoform X1 [K04492]
- CACNA1C (113921757): LOW QUALITY PROTEIN: voltage-dependent L-type calcium channel subunit alpha-1C [K04850]
- CACNA1D (113916795): voltage-dependent L-type calcium channel subunit alpha-1D isoform X2 [K04851]
- CACNA1F (113931031): voltage-dependent L-type calcium channel subunit alpha-1F isoform X1 [K04853]
- CACNA1S (113932406): voltage-dependent L-type calcium channel subunit alpha-1S [K04857]
- CACNA2D1 (113911321): voltage-dependent calcium channel subunit alpha-2/delta-1 isoform X1 [K04858]
- CACNA2D2 (113916580): voltage-dependent calcium channel subunit alpha-2/delta-2 isoform X1 [K04859]
- CACNA2D3 (113918427): voltage-dependent calcium channel subunit alpha-2/delta-3 isoform X1 [K04860]
- CACNA2D4 (113922256): voltage-dependent calcium channel subunit alpha-2/delta-4 [K04861]
- CACNB1 (113939636): voltage-dependent L-type calcium channel subunit beta-1 isoform X1 [K04862]
- CACNB2 (113922200): voltage-dependent L-type calcium channel subunit beta-2 isoform X1 [K04863]
- CACNB3 (113921962): voltage-dependent L-type calcium channel subunit beta-3 isoform X1 [K04864]
- CACNB4 (113920171): voltage-dependent L-type calcium channel subunit beta-4 isoform X1 [K04865]
- CACNG1 (113939006): voltage-dependent calcium channel gamma-1 subunit [K04866]
- CACNG2 (113923160): voltage-dependent calcium channel gamma-2 subunit [K04867]
- CACNG3 (113932876): voltage-dependent calcium channel gamma-3 subunit [K04868]
- CACNG4 (113908308): voltage-dependent calcium channel gamma-4 subunit [K04869]
- CACNG5 (113938968): voltage-dependent calcium channel gamma-5 subunit [K04870]
- CACNG6 (113935871): voltage-dependent calcium channel gamma-6 subunit isoform X1 [K04871]
- CACNG7 (113935864): voltage-dependent calcium channel gamma-7 subunit [K04872]
- CACNG8 (113936296): voltage-dependent calcium channel gamma-8 subunit [K04873]
- RYR2 (113919323): LOW QUALITY PROTEIN: ryanodine receptor 2 [K04962]
- LAMA1 (113913157): laminin subunit alpha-1 [K05637]
- LAMA2 (113927036): laminin subunit alpha-2 isoform X1 [K05637]
- CTNNA3 (113922759): catenin alpha [K05691]
- CTNNA1 (113929724): catenin alpha [K05691]
- CTNNA2 (113937629): catenin alpha [K05691]
- ACTB (113932833): actin, cytoplasmic 1 [K05692]
- ACTG1 (113939792): actin, cytoplasmic 2 [K05692]
- ITGB1 (113921510): integrin beta-1 isoform X1 [K05719]
- SLC8A3 (113908565): solute carrier family 8 (sodium/calcium exchanger) [K05849]
- SLC8A2 (113936724): solute carrier family 8 (sodium/calcium exchanger) [K05849]
- SLC8A1 (113937189): solute carrier family 8 (sodium/calcium exchanger) [K05849]
- ATP2A2 (113912650): sarcoplasmic/endoplasmic reticulum calcium ATPase 2 [K05853; EC 7.2.2.10]
- ATP2A1 (113933138): sarcoplasmic/endoplasmic reticulum calcium ATPase 1 isoform X1 [K05853; EC 7.2.2.10]
- ATP2A3 (113939436): sarcoplasmic/endoplasmic reticulum calcium ATPase 3 isoform X1 [K05853; EC 7.2.2.10]
- DAG1 (113917357): dystroglycan 1 [K06265]
- ITGA2B (113908302): integrin alpha-IIb [K06476]
- ITGA1 (113929600): integrin alpha-1 isoform X1 [K06480]
- ITGA2 (113928431): integrin alpha-2 [K06481]
- ITGA3 (113908138): integrin alpha-3 [K06482]
- ITGA4 (113919813): integrin alpha-4 isoform X1 [K06483]
- ITGA5 (113921869): integrin alpha-5 [K06484]
- ITGA6 (113919387): integrin alpha-6 isoform X1 [K06485]
- ITGAV (113919409): integrin alpha-V isoform X1 [K06487]
- ITGB3 (113939702): integrin beta-3 [K06493]
- ITGB4 (113907934): integrin beta-4 isoform X1 [K06525]
- ITGA7 (113922712): integrin alpha-7 isoform X1 [K06583]
- ITGA8 (113922626): integrin alpha-8 isoform X1 [K06584]
- ITGA9 (113916548): LOW QUALITY PROTEIN: integrin alpha-9 [K06585]
- ITGA10 (113914533): integrin alpha-10 isoform X1 [K06586]
- ITGA11 (113909595): integrin alpha-11 [K06587]
- ITGB5 (113916679): LOW QUALITY PROTEIN: integrin beta-5 [K06588]
- ITGB6 (113920658): integrin beta-6 isoform X1 [K06589]
- ITGB7 (113922348): integrin beta-7 isoform X1 [K06590]
- ITGB8 (113911235): integrin beta-8 isoform X1 [K06591]
- CDH2 (113912597): cadherin 2, type 1, N-cadherin [K06736]
- GJA1 (113926285): gap junction alpha-1 protein [K07372]
- DSG2 (113912909): desmoglein 2 [K07597]
- DSC2 (113913078): desmocollin 2 [K07601]
- DES (113919650): desmin [K07610]
- DMD (113930658): dystrophin [K10366]
- DSP (113926679): desmoplakin [K10381]
- SGCD (113929626): delta-sarcoglycan [K12563]
- SGCG (113920772): gamma-sarcoglycan [K12564]
- SGCA (113939713): alpha-sarcoglycan [K12565]
- SGCB (113925049): beta-sarcoglycan [K12566]
- EMD (113930755): emerin [K12569]
- LMNA (113932174): lamin [K12641]
- PKP2 (113922466): plakophilin 2 [K12642]
- CAV3 (113917543): caveolin-3 [K12959]
- NOS1 (113913115): nitric oxide synthase, brain [K13240; EC 1.14.13.39]
- ACTN3 (113914394): actinin alpha 2/3 [K21073]
- ACTN2 (113922800): actinin alpha 2/3 [K21073]
- SSPN (113921924): sarcospan [K22194]
- SNTA1 (113938610): alpha-syntrophin [K24063]
- SNTB1 (113933609): beta-syntrophin [K24064]
- SNTB2 (113935984): beta-syntrophin [K24064]
- DTNA (113912589): dystrobrevin alpha [K26998]
- SGCE (113911047): epsilon-sarcoglycan [K27061]
- SGCZ (113925924): zeta-sarcoglycan [K27062]
